# Vancomycin resistance - Bifidobacterium coryneforme
KEGG pathway bcor01502
Organism: Bifidobacterium coryneforme (Prokaryotes > Bacteria > Actinomycetota > Bifidobacterium)
Projected from a reference pathway through KEGG orthologs, so not all of it need apply to this organism.
Class: Human Diseases > Drug resistance: antimicrobial

Vancomycin (VCM) is a glycopeptide antibiotic agent that inhibits the synthesis of peptidolgycan in the production of bacterial cell walls. It is active in most Gram-positive bacteria and acts by binding to the D-Ala-D-Ala C-terminus of pentapeptide, thus blocking the addition of subunits to the peptidoglycan backbone. The resistance to VCM was first described among enterococci in the late 1980s in Europe. Subsequently, vancomycin-resistant enteococci (VRE) have been observed in many countries. The genes encoding resistance are carried on plasmids that can tranfer themselves from cell to cell and on tranponsons that can jump from plamids to the chromosome. Up to now, at least six resistance operon types are characterized, namely VanA, VanB, VanC, VanD, VanE and VanG. The VanA and VanB operons are detected on plasmids or in the chromosome, whereas the rest are found in the chromosome. In addition, Streptomyces, which is non-pathogenic, non-glycopeptide-producing actinomycete, also shows high-level resistance to VCM. In Streptomyces, novel genes (vanK and vanJ) are characterized with no counterparts found in the resistance clusters of pathogenic bacteria. The expression of vancomycin resistance pathway is induced by the VanS-VanR two component system, and D-Ala-D-Lac or D-Ala-D-Ser dipsipeptides are formed in place of D-Ala-D-Ala dipeptide. Thus, VCM cannot bind to pentadepsipeptide[D-Lac] or pentadepsipeptide[D-Ser]. The D-Ala-D-Lac variation shows high levels of resistance to VCM, especially in VanA type, wheras the D-Ala-D-Ser variation shows low levels of resistance. The modified pepidoglycan can interact with cross-linking enzymes (PBPs), thus cell wall is successfully formed.

[Genes]
- BCOR_0027: D-alanine--D-alanine ligase [K01921; EC 6.3.2.4]
- BCOR_0261: D-alanine--D-alanine ligase [K01921; EC 6.3.2.4]
- BCOR_1030: alanine racemase [K01775; EC 5.1.1.1]
- BCOR_0458: UDP-N-acetylmuramoyl-tripeptide--D-alanyl-D-alanine ligase [K01929; EC 6.3.2.10]
- BCOR_0459: phospho-N-acetylmuramoyl-pentapeptide-transferas e [K01000; EC 2.7.8.13]
- BCOR_0462: UDP-N-acetylglucosamine--N-acetylmuramyl-(pentapeptide) pyrophosphoryl-undecaprenol N-acetylglucosamine transferase [K02563; EC 2.4.1.227]
